Menaquinone biosynthesis in Paraeggerthella hongkongensis

Class: Quinol/quinone metabolism. Proteins placed by automatic annotation (unreviewed entries).

Sub-pathway: menaquinol from 1,4-dihydroxy-2-naphthoate
Step 2 of 2: demethylmenaquinone methyltransferase (EC 2.1.1.163). Genes: menG (DMP08_09985, A0A3N0B0N8)
  a 2-demethylmenaquinol + S-adenosyl-L-methionine = a menaquinol + S-adenosyl-L-homocysteine + H(+) [RHEA:42640]

Not placed at a step:
Member: 2-succinyl-5-enolpyruvyl-6-hydroxy-3-cyclohexene-1-carboxylic-acid synthase (EC 2.2.1.9). Genes: menD (DMP08_03910, A0A3N0BHZ5)
  isochorismate + 2-oxoglutarate + H(+) = 5-enolpyruvoyl-6-hydroxy-2-succinyl-cyclohex-3-ene-1-carboxylate + CO2 [RHEA:25593]
Member: 1,4-dihydroxy-2-naphthoyl-CoA synthase (EC 4.1.3.36). Genes: menB (DMP08_03920, A0A3N0BGS8)
  2-succinylbenzoyl-CoA + H(+) = 1,4-dihydroxy-2-naphthoyl-CoA + H2O [RHEA:26562]
Other members. Genes: menC (DMP08_03925, A0A3N0BGV4), DMP08_01530 (A0A3N0BJ50)
